# Multi-process regulation > phosphatidylinositol and inositol phosphate system > biosynthesis > phosphatidylinositol kinase activities > phosphatidylinositol 4-kinase activities

Organism: Cucumis sativus L.
Source: MapMan bin assignment (PLAZA 5.0)

Multi-process regulation > phosphatidylinositol and inositol phosphate system > biosynthesis > phosphatidylinositol kinase activities > phosphatidylinositol 4-kinase activities > phosphatidylinositol 4-kinase (PI4K-alpha) (2):
CsaV3_2G014550, CsaV3_7G023410

Multi-process regulation > phosphatidylinositol and inositol phosphate system > biosynthesis > phosphatidylinositol kinase activities > phosphatidylinositol 4-kinase activities > phosphatidylinositol 4-kinase (PI4K-beta) (1):
- CsaV3_6G041660

Multi-process regulation > phosphatidylinositol and inositol phosphate system > biosynthesis > phosphatidylinositol kinase activities > phosphatidylinositol 4-kinase activities > phosphatidylinositol 4-kinase (PI4K-gamma) (4):
CsaV3_4G029250, CsaV3_5G033530, CsaV3_6G007210, CsaV3_6G035900

Identifier: 27.5.1.4.2
Parent bin: Multi-process regulation > phosphatidylinositol and inositol phosphate system > biosynthesis > phosphatidylinositol kinase activities
Child terms with annotated genes: Multi-process regulation > phosphatidylinositol and inositol phosphate system > biosynthesis > phosphatidylinositol kinase activities > phosphatidylinositol 4-kinase activities > phosphatidylinositol 4-kinase (PI4K-alpha) (2); Multi-process regulation > phosphatidylinositol and inositol phosphate system > biosynthesis > phosphatidylinositol kinase activities > phosphatidylinositol 4-kinase activities > phosphatidylinositol 4-kinase (PI4K-beta) (1); Multi-process regulation > phosphatidylinositol and inositol phosphate system > biosynthesis > phosphatidylinositol kinase activities > phosphatidylinositol 4-kinase activities > phosphatidylinositol 4-kinase (PI4K-gamma) (4)
